Organism: Calotropis gigantea
Source: CgiganteaCyc enzyme list, placed on PMN pathways by enzyme name (computationally predicted pathway/genome database)

Reactions in order:
1. S-adenosyl-L-methionine + salicylate => methylsalicylate + S-adenosyl-L-homocysteine (EC 2.1.1.274)
   enzyme: salicylate 1-O-methyltransferase, encoded by CAL_G009037, CAL_G016450, CAL_G016237

Genes (3): CAL_G009037, CAL_G016450, CAL_G016237

Pathway name: methylsalicylate biosynthesis

Identifier: PWY18C3-22
Pathway class: Salicylate Biosynthesis
Linked pathways: methylsalicylate -> methylsalicylate degradation -> phenylpropanoid volatiles glycoconjugation (tomato); salicylate -> salicylate biosynthesis II
Expected taxonomic range: Magnoliopsida
Expected taxonomic range: Magnoliopsida
References: PMID 9881368, 24692651, 23955880, 26197563, 16222805, 11960742, 20462477, 23383981, 12921438, 8880210, 17810266, 15283665, 17904410, 17916738, 17916698, 19131332, 21311035, 20070566, 20059742

Summary (from the reference record of this pathway):
The organic volatile methylsalicylate is one of the more than 400 identified volatile organic compounds (VOCs) in plants detected so far [PMID 9881368] which play important roles in defining taste and aroma in fruits such as tomato [PMID 24692651]. But VOCs also represent compounds involved in plant defense through luring predators to plants preyed on by pests [PMID 23955880, 26197563, 16222805] and reproductive biology by attracting pollinators [PMID 11960742, 20462477, 23383981, 12921438]. Although hundreds of VOCs have been found in tomato, methylsalicylate belongs to the few aroma and flavor forming volatile compounds which are above the range of olfactory threshold perceivable by humans. Methylsalicylate is the principal compound (98%) found in essential oil of the perennial plant wintergreen (Gaultheria procumbens) and has been frequently used as food and medicinal additive claimed to have contributed to a drop in cardiovascular mortality in the United States. On the other side, methylsalicylate has also been under investigation because of potential poisoning effects on humans [PMID 8880210]. The catalyzing enzyme, i.e. salicylate 1-O-methyltransferase has been first characterized from Clarkia breweri which is also a member of a new methyltransferase family referred to as SABATH. Salicylate is known as an hormone that is involved in systemic disease resistant in plants, also referred to as systemic acquired resistance (SAR) [PMID 17810266, 15283665, 17904410] but growing evidence points to methylsalicylate as the transmitted signal [PMID 17916738, 17916698, 19131332, 21311035]. However, in order to initiate SAR methylsalicylate must be converted back to salicylate at the target location because in many cases O-methylester of plant hormones have been shown to be ineffective (see methylsalicylate degradation). In tomato, a cDNA encoding a salicylate O-methyltransferase (SAMT1) has been identified, cloned and expressed in E. coli and subsequently subjected to biochemical assays to determine catalytic properties of the enzyme [PMID 20070566]. It could be demonstrated that the SAMT1 encoded protein was very specific for salicylate forming methylsalicylate, hence acting as a salicylate 1-O-methyltransferase. This finding was confirmed by in vivo experiments with sense and antisense transgenic plants either producing significantly more methylsalicylate than control plants or significantly less of the methylsalicylate product [PMID 20070566]. In addition, silencing SAMT1 resulted in a higher infection rate by spider mites (Tetranychus urticae) in tomato because this plant pest became virtually undetectable for their predators. The switching-off of SAMT1 also made tomato plants more prone towards the root fungus Fusarium oxysporum indicating that SAMT1 and its encoded enzyme is able to interfere with direct and indirect plant defense reactions [PMID 20059742].
